Organism: Zea mays Ki3
Source: MaizeGDB_E2P2_Ki3 E2P2 pathway table (computationally predicted pathway/genome database)

Reactions in order:
1. stachyose + H2O => raffinose + α-D-galactopyranose (EC 3.2.1.22)
   enzyme: alpha-galactosidase, encoded by Zm00029ab011730, Zm00029ab023190, Zm00029ab046480, Zm00029ab046500, Zm00029ab091430, Zm00029ab159810, Zm00029ab262110, Zm00029ab293080, Zm00029ab321020, Zm00029ab345900, Zm00029ab415790
2. raffinose + H2O => α-D-galactopyranose + sucrose (EC 3.2.1)
   no enzyme is linked to this step in the database
3. α-D-galactopyranose + ATP => H+ + α-D-galactose 1-phosphate + ADP (EC 2.7.1.6)
   enzyme: galactokinase, encoded by Zm00029ab065190
   follows step 4
4. H+ + α-D-galactose 1-phosphate + UTP => UDP-α-D-galactose + diphosphate (EC 2.7.7.10, 2.7.7.64)
   enzyme: UTP--hexose-1-phosphate uridylyltransferase, encoded by Zm00029ab223170, Zm00029ab223180, Zm00029ab234970, Zm00029ab286460
   follows step 5
5. UDP-α-D-galactose <=> UDP-α-D-glucose (EC 5.1.3.2)
   enzyme: UDP-glucose 4-epimerase, encoded by Zm00029ab017380, Zm00029ab044130, Zm00029ab100880, Zm00029ab324640, Zm00029ab334480
6. UDP-α-D-glucose + α-D-galactose 1-phosphate => UDP-α-D-galactose + α-D-glucopyranose 1-phosphate (EC 2.7.7.12)
   no enzyme is linked to this step in the database
   follows step 3
7. α-D-glucopyranose 1-phosphate + UTP + H+ <=> UDP-α-D-glucose + diphosphate (EC 2.7.7.64, 2.7.7.9)
   enzyme: UTP-monosaccharide-1-phosphate uridylyltransferase, encoded by Zm00029ab223170, Zm00029ab223180, Zm00029ab234970, Zm00029ab286460
   follows step 5, 3

Genes (21): Zm00029ab011730, Zm00029ab023190, Zm00029ab046480, Zm00029ab046500, Zm00029ab091430, Zm00029ab159810, Zm00029ab262110, Zm00029ab293080, Zm00029ab321020, Zm00029ab345900, Zm00029ab415790, Zm00029ab065190, Zm00029ab223170, Zm00029ab223180, Zm00029ab234970, Zm00029ab286460, Zm00029ab017380, Zm00029ab044130, Zm00029ab100880, Zm00029ab324640, Zm00029ab334480

Pathway name: stachyose degradation

Identifier: PWY-6527
Pathway class: Sugar Degradation
Evidence in the reference record: computational

Summary (from the reference record of this pathway):
Translocation of raffinose and stachyose is pronounced in members of the Cucurbitaceae family. One of the photosynthetic products in Cucurbitaceae is translocated as raffinose and stachyose [PMID 12943544]. Galactose metabolism in fruits is poorly understood as compared to sucrose metabolism, Cucurbitaceae plants are excellent models to elucidate the various pathways of galactose metabolism, particularly those involved in fruit ripening [PMID 16829585]. This pathway describes the degradation of stachyose and raffinose and recruitment of α-D-galactose into the fruit sink where a series of enzymes phosphorylate them. Free galactose is not present in the sink tissues. The raffinose and stachyose oligosaccharides are first subjected to α-galactosidase activity, which release free galactose into the sink tissue. The pathway begins by the hydrolytic removal of α-D-galactose and is translocated into the fruit sink [PMID 16662141].
